Organism: Halosegnis rubeus. Proteins placed by automatic annotation (unreviewed entries).

Sub-pathway: L-lysine from L-alpha-aminoadipate (Thermus route)
Step 2 of 5: [amino-group carrier protein]-L-2-aminoadipate 6-kinase (EC 2.7.2.17); [amino-group carrier protein]-L-glutamate 6-kinase (EC 2.7.2.19). Genes: lysZ (DM867_02740, A0A5N5UD34)
  [amino-group carrier protein]-C-terminal-N-(1,4-dicarboxybutan-1-yl)-L-glutamine + ATP = [amino-group carrier protein]-C-terminal-N-(1-carboxy-5-phosphooxy-5-oxopentan-1-yl)-L-glutamine + ADP [RHEA:41944]
  [amino-group carrier protein]-C-terminal-gamma-(L-glutamyl)-L-glutamate + ATP = [amino-group carrier protein]-C-terminal-gamma-(5-phospho-L-glutamyl)-L-glutamate + ADP [RHEA:52632]
Step 4 of 5: [amino group carrier protein]-gamma-(L-lysyl)-L-glutamate aminotransferase (EC 2.6.1.118); [amino-group carrier protein]-gamma-(L-ornithyl)-L-glutamate aminotransferase (EC 2.6.1.124). Genes: lysJ (DM867_02735, A0A5N5UDT4)
  [amino-group carrier protein]-C-terminal-gamma-(L-lysyl)-L-glutamate + 2-oxoglutarate = [amino-group carrier protein]-C-terminal-N-(1-carboxy-5-oxopentan-1-yl)-L-glutamine + L-glutamate [RHEA:41952]
  [amino-group carrier protein]-C-terminal-gamma-(L-ornithyl)-L-glutamate + 2-oxoglutarate = [amino-group carrier protein]-C-terminal-gamma-(L-glutamyl-5-semialdehyde)-L-glutamate + L-glutamate [RHEA:52672]
Step 5 of 5: [amino group carrier protein]-lysine hydrolase (EC 3.5.1.130); [amino group carrier protein]-ornithine hydrolase (EC 3.5.1.132). Genes: lysK (DM867_02730, A0A5N5UG98)
  [amino-group carrier protein]-C-terminal-gamma-(L-lysyl)-L-glutamate + H2O = [amino-group carrier protein]-C-terminal-L-glutamate + L-lysine [RHEA:48684]
  [amino-group carrier protein]-C-terminal-gamma-(L-ornithyl)-L-glutamate + H2O = [amino-group carrier protein]-C-terminal-L-glutamate + L-ornithine [RHEA:52676]

Pathway: L-lysine biosynthesis via AAA pathway (amino-acid biosynthesis) in Halosegnis rubeus.
